Glycine biosynthesis in Streptomyces antioxidans

Class: Amino-acid biosynthesis. Proteins placed by automatic annotation (unreviewed entries).

Sub-pathway: glycine from L-serine
Step 1 of 1: glycine hydroxymethyltransferase (EC 2.1.2.1). Genes: glyA (VT50_0230240, A0A1V4CWY4), glyA (VT50_0212785, A0A1V4D6Z0), glyA (VT50_0210450, A0A1V4D7L3), glyA (VT50_0201640, A0A1V4DDM7)
  (6R)-5,10-methylene-5,6,7,8-tetrahydrofolate + glycine + H2O = (6S)-5,6,7,8-tetrahydrofolate + L-serine [RHEA:15481]
